UDP-alpha-D-glucuronate biosynthesis in Paenibacillus donghaensis

Class: Nucleotide-sugar biosynthesis. Proteins placed by automatic annotation (unreviewed entries).

Sub-pathway: UDP-alpha-D-glucuronate from UDP-alpha-D-glucose
Step 1 of 1: UDP-glucose 6-dehydrogenase (EC 1.1.1.22). Genes: B9T62_38175 (A0A2Z2KWW4)
  UDP-alpha-D-glucose + 2 NAD(+) + H2O = UDP-alpha-D-glucuronate + 2 NADH + 3 H(+) [RHEA:23596]
